Protein translocation > endoplasmic reticulum > co-translational insertion system > SRP (signal recognition particle) receptor complex > component SR-alpha
Magnolia biondii, MapMan bin assignment (PLAZA 5.0)

Identifier: 23.3.1.2.1
Parent bin: Protein translocation > endoplasmic reticulum > co-translational insertion system > SRP (signal recognition particle) receptor complex

Genes assigned to this bin (1):
- MBI16_g24666_MAGBIO
